Peptidoglycan recycling in Microbulbifer rhizosphaerae

Class: Cell wall biogenesis. Proteins placed by automatic annotation (unreviewed entries).

Member: anhydro-N-acetylmuramic acid kinase (EC 2.7.1.170). Genes: anmK (FHS09_002994, A0A7W4WDB2)
  1,6-anhydro-N-acetyl-beta-muramate + ATP + H2O = N-acetyl-D-muramate 6-phosphate + ADP + H(+) [RHEA:24952]
Member: N-acetylmuramic acid 6-phosphate etherase (EC 4.2.1.126). Genes: murQ (FHS09_001203, A0A7W4Z836)
  N-acetyl-D-muramate 6-phosphate + H2O = N-acetyl-D-glucosamine 6-phosphate + (R)-lactate [RHEA:26410]
Member: UDP-N-acetylmuramate L-alanyl-gamma-D-glutamyl-meso-2,6-diaminoheptanedioate ligase (EC 6.3.2.45). Genes: mpl (FHS09_002079, A0A7W4WBJ3)
  UDP-N-acetyl-alpha-D-muramate + L-alanyl-gamma-D-glutamyl-meso-2,6-diaminopimelate + ATP = UDP-N-acetyl-alpha-D-muramoyl-L-alanyl-gamma-D-glutamyl-meso-2,6-diaminopimelate + ADP + phosphate + H(+) [RHEA:29563]
Other members. Genes: nagZ (FHS09_002286, A0A7W4Z946)
